Lactobacillus plantarum subsp. argentoratensis DSM 16365 (Tjmoutinho/Lactobacillus): Valine, leucine and isoleucine degradation
Organism: Lactiplantibacillus argentoratensis DSM 16365
3 reactions and 2 genes.
The model file names no subsystems; reactions are grouped by the subsystem or pathway that their identifiers have in BiGG, VMH, KEGG or MetaCyc, so a group may be only a fragment of its pathway.

1. L-Isoleucine:2-oxoglutarate aminotransferase (rxn01575_c), EC 2.6.1.42
   2-Oxoglutarate + L-Isoleucine <=> L-Glutamate + 3MOP  (cytosol)
   Genes: 1423831_._3_._peg_._2462 or 1423831_._3_._peg_._3094

2. L-Valine:2-oxoglutarate aminotransferase (rxn00903_c), EC 2.6.1.42, 2.6.1.6
   2-Oxoglutarate + L-Valine <=> L-Glutamate + 3-Methyl-2-oxobutanoate  (cytosol)
   Genes: 1423831_._3_._peg_._2462 or 1423831_._3_._peg_._3094

3. L-Leucine:2-oxoglutarate aminotransferase (rxn00806_c), EC 2.6.1.42, 2.6.1.6, 2.6.1.67
   2-Oxoglutarate + L-Leucine <=> L-Glutamate + 4MOP  (cytosol)
   Genes: 1423831_._3_._peg_._2462 or 1423831_._3_._peg_._3094

Genes: 1423831_._3_._peg_._2462, 1423831_._3_._peg_._3094